# Protein biosynthesis > organelle machinery > plastidial ribosome > large ribosomal subunit proteome > component psRPL2

Organism: Arabidopsis thaliana
Source: MapMan bin assignment (PLAZA 5.0)

Genes assigned to this bin (1):
- rpl2 (ribosomal protein L2)

Identifier: 17.7.2.1.2
Parent bin: Protein biosynthesis > organelle machinery > plastidial ribosome > large ribosomal subunit proteome
